# Taurine and hypotaurine metabolism - Streptomyces violaceus
KEGG pathway sjn00430
Organism: Streptomyces violaceus (Prokaryotes > Bacteria > Actinomycetota > Streptomyces)
The steps and any description are KEGG's general ones. This genome's genes are matched to them by orthology.
Class: Metabolism > Metabolism of other amino acids

[Phosphate acetyltransferase-acetate kinase pathway, acetyl-CoA => acetate (module M00579, complete in this genome)]
1) Acetyl-CoA <=> Acetyl phosphate. Acetyl-CoA + Orthophosphate <=> CoA + Acetyl phosphate (R00230, EC 2.3.1.8). Catalysed by phosphate acetyltransferase: pta (RI060_12540).
2) Acetyl phosphate <=> Acetate. ATP + Acetate <=> ADP + Acetyl phosphate (R00315, EC 2.7.2.1). Catalysed by acetate kinase: RI060_12545.

[Further reactions]
  L-Cysteate => Taurine. L-Cysteate <=> Taurine + CO2 (R01682, EC 4.1.1.15). Catalysed by glutamate decarboxylase: RI060_18215.
  2-Oxoglutarate + Taurine => L-Glutamate + Sulfoacetaldehyde. Taurine + 2-Oxoglutarate <=> Sulfoacetaldehyde + L-Glutamate (R01684, EC 2.6.1.55). Catalysed by taurine---2-oxoglutarate transaminase: RI060_19040.
  L-Glutamate => 2-Oxoglutarate. L-Glutamate + NAD+ + H2O <=> 2-Oxoglutarate + Ammonia + NADH + H+ (R00243, EC 1.4.1.2). Catalysed by glutamate dehydrogenase: RI060_25805.
  Taurine => 5-L-Glutamyl-taurine. (5-L-Glutamyl)-peptide + Taurine <=> Peptide + 5-L-Glutamyl-taurine (R01687, EC 2.3.2.2). Catalysed by gamma-glutamyltranspeptidase / glutathione hydrolase: RI060_07510, ggt (RI060_07670).
  Taurine => Aminoacetaldehyde + Sulfite. Taurine + 2-Oxoglutarate + Oxygen <=> Sulfite + Aminoacetaldehyde + Succinate + CO2 (R05320, EC 1.14.11.17). Catalysed by taurine dioxygenase: RI060_01410.
  L-Alanine <=> Pyruvate. L-Alanine + NAD+ + H2O <=> Pyruvate + Ammonia + NADH + H+ (R00396, EC 1.4.1.1). Catalysed by alanine dehydrogenase: ald (RI060_33500).
  3-Sulfino-L-alanine => Hypotaurine. 3-Sulfino-L-alanine <=> Hypotaurine + CO2 (R02466, EC 4.1.1.15). Catalysed by glutamate decarboxylase: RI060_18215.

[Modules complete in this genome]
  Phosphate acetyltransferase-acetate kinase pathway, acetyl-CoA => acetate (M00579)
